NAD(+) biosynthesis in Paenibacillus apii

Class: Cofactor biosynthesis. Proteins placed by automatic annotation (unreviewed entries).

Sub-pathway: iminoaspartate from L-aspartate (dehydrogenase route)
Step 1 of 1: aspartate dehydrogenase (EC 1.4.1.21). Genes: nadX (G5B47_08685, A0A6M1PJF3)
  L-aspartate + NADP(+) + H2O = oxaloacetate + NH4(+) + NADPH + H(+) [RHEA:11784]
  L-aspartate + NAD(+) + H2O = oxaloacetate + NH4(+) + NADH + H(+) [RHEA:11788]

Sub-pathway: iminoaspartate from L-aspartate (oxidase route)
Step 1 of 1: L-aspartate oxidase (EC 1.4.3.16). Genes: nadB (G5B47_24115, A0A6M1PSG8)
  L-aspartate + O2 = iminosuccinate + H2O2 [RHEA:25876]

Sub-pathway: nicotinate D-ribonucleotide from nicotinate
Step 1 of 1: nicotinate phosphoribosyltransferase (EC 6.3.4.21). Genes: G5B47_01395 (A0A6M1PCX6)
  5-phospho-alpha-D-ribose 1-diphosphate + nicotinate + ATP + H2O = nicotinate beta-D-ribonucleotide + ADP + phosphate + diphosphate [RHEA:36163]

Sub-pathway: quinolinate from iminoaspartate
Step 1 of 1: quinolinate synthase (EC 2.5.1.72). Genes: nadA (G5B47_24110, A0A6M1PP37)
  iminosuccinate + dihydroxyacetone phosphate = quinolinate + phosphate + 2 H2O + H(+) [RHEA:25888]

Sub-pathway: nicotinate D-ribonucleotide from quinolinate
Step 1 of 1: nicotinate-nucleotide diphosphorylase (carboxylating) (EC 2.4.2.19). Genes: nadC (G5B47_24120, A0A6M1PP96)
  nicotinate beta-D-ribonucleotide + CO2 + diphosphate = quinolinate + 5-phospho-alpha-D-ribose 1-diphosphate + 2 H(+) [RHEA:12733]

Sub-pathway: deamido-NAD(+) from nicotinate D-ribonucleotide
Step 1 of 1: nicotinate-nucleotide adenylyltransferase (EC 2.7.7.18). Genes: nadD (G5B47_10605, A0A6M1PJX5)
  nicotinate beta-D-ribonucleotide + ATP + H(+) = deamido-NAD(+) + diphosphate [RHEA:22860]

Sub-pathway: NAD(+) from deamido-NAD(+) (L-Gln route)
Step 1 of 1: NAD(+) synthase (glutamine-hydrolyzing) (EC 6.3.5.1). Genes: nadE (G5B47_13465, A0A6M1PJP1)
  deamido-NAD(+) + L-glutamine + ATP + H2O = L-glutamate + AMP + diphosphate + NAD(+) + H(+) [RHEA:24384]

Sub-pathway: NAD(+) from deamido-NAD(+) (ammonia route)
Step 1 of 1: NAD(+) synthase (EC 6.3.1.5). Genes: nadE (G5B47_17740, A0A6M1PKU5)
  deamido-NAD(+) + NH4(+) + ATP = AMP + diphosphate + NAD(+) + H(+) [RHEA:21188]
